EMBL GEMs Thioalkalivibrio paradoxus ARh 1: Methylglyoxal Metabolism
Organism: Thioalkalivibrio paradoxus ARh 1
3 reactions and 4 genes.
The model file names no subsystems; reactions are grouped by the subsystem or pathway that their identifiers have in BiGG, VMH, KEGG or MetaCyc, so a group may be only a fragment of its pathway.

- H2O + (R)-S-Lactoylglutathione => Reduced glutathione + H+ + D-Lactate in the cytosol. Hydroxyacylglutathione hydrolase (EC 3.1.2.6), encoded by WP_006745829.1 or WP_006747307.1 or WP_006748611.1.
- H+ + D-Lactaldehyde + NADH <=> (R)-Propane-1,2-diol + NAD+ in the cytosol. Lacaldehyde reductase (R-propane-1,2-diol forming) (EC 1.1.1.77), encoded by WP_006746955.1.
- Dihydroxyacetone phosphate => Methylglyoxal + Phosphate in the cytosol. Methylglyoxal synthase (EC 4.2.3.3), spontaneous (no gene).

Genes: WP_006745829.1, WP_006747307.1, WP_006748611.1, WP_006746955.1